Organism: Paralysiella testudinis 26B, genome GCF_016894345.1 (Betaproteobacteria); 7 of 46 orthologous groups of one pathway present.

- Cas1, CRISPR-Cas system-associated integrase Cas1 (COG1518): JQU52_RS03515 (WP_230339772.1, 324 aa)
- Csa3, CRISPR-associated protein Csa3, CARF domain (COG3415): JQU52_RS00270 (WP_230339220.1, 169 aa), JQU52_RS02875 (WP_230339660.1, 164 aa), JQU52_RS06230 (WP_230340269.1, 172 aa), JQU52_RS06585 (WP_230340325.1, 176 aa), JQU52_RS07375 (WP_230340464.1, 164 aa), JQU52_RS08170 (WP_230338024.1, 172 aa), JQU52_RS08600 (WP_230338101.1, 172 aa), JQU52_RS09240 (WP_230338214.1, 348 aa), JQU52_RS09425 (WP_230338247.1, 174 aa), JQU52_RS11460 (WP_230338617.1, 191 aa), JQU52_RS12005 (WP_230338718.1, 172 aa), JQU52_RS13525 (WP_230338987.1, 139 aa)
- Cas3f, CRISPR-Cas type I-F system-associated endonuclease/helicase Cas3f, fused to Cas2 domain (COG5932): JQU52_RS03520 (WP_230339773.1, 1155 aa)
- Cas5f, CRISPR-Cas system type I-F effector complex subunit Cas5f/Csy2,  RAMP superfamily (COG5933): JQU52_RS03530 (WP_230339775.1, 335 aa)
- Cas6f, CRISPR-Cas system endoribonuclease Cas6f/Csy4, RAMP superfamily (COG5935): JQU52_RS03540 (WP_230339777.1, 189 aa)
- Cas7f, CRISPR-Cas system type I-F effector complex subunit Cas7f/Csy3,  RAMP superfamily (COG5936): JQU52_RS03535 (WP_230339776.1, 335 aa)
- Cas8f, CRISPR-Cas system type I-F effector complex large subunit Cas8f (COG5943): JQU52_RS03525 (WP_230339774.1, 457 aa)
Not found in this genome: Cas3 (COG1203), Csm5 (COG1332), Cmr4 (COG1336), Csm3 (COG1337), Cas2 (COG1343), Cas10 (COG1353), Cmr1 (COG1367), Csm2 (COG1421), Cas4 (COG1468), Csx1 (COG1517), Csm4 (COG1567), Cas6 (COG1583), Cmr6 (COG1604), Cas5 (COG1688), Cmr3 (COG1769), Cas7 (COG1857), Cas3 (COG2254), Cmr5 (COG3337), Cas9 (COG3513), Cas7 (COG3649), Csm6 (COG4006), Cas4 (COG4343), Cas6a (COG5551), Cas10d (COG5930), Cas12a (COG5931), Cas6e (COG5934), Cas8a4 (COG5937), Cas8b1 (COG5938), Cas8b2 (COG5939), Cas8b3 (COG5940), Cas8c (COG5941), Cas8e (COG5942), Cas8g1 (COG5944), Csb1gr7 (COG5945), Csb5gr5 (COG5946), Csc1gr5 (COG5947), Csc2gr7 (COG5948), Cse2gr11 (COG5949), Csx10gr5 (COG5950)

Pathway or system: CRISPR-Cas system.
